Type III secretion system in Pimelobacter simplex VKM Ac-2033D

Genome GCF_000785495.1 (Actinomycetota); 3 of 37 orthologous groups present.

- MltE, Lytic murein transglycosylase or regulatory protein (may contain LysM/invasin domain), includes type III secretion system proteins IagB/IpgF/YsaH (COG0741): KR76_RS05315 (WP_038677108.1, 324 aa)
- SctN, Flagellar biosynthesis/Type III secretion system ATPase FliI/YscN/InvC/EscN, SctN family (COG1157): KR76_RS05325 (WP_038677110.1, 438 aa)
- SctQ, Flagellar biosynthesis/Type III secretion system protein FliN/YscQ/SpaO/HrcQ, SctQ family (COG1886): KR76_RS05270 (WP_038677102.1, 274 aa)
Not found in this genome: FlgN (COG3418), LcrH (COG6021), LcrQ (COG6030), SctA (COG6009), SctB (COG6010), SctD (COG6011), SctE (COG5613), SctF (COG6012), SctG (COG3126), SctI (COG6013), SctJ (COG4669), SctK (COG6014), SctL (COG1317), SctO (COG6015), SctP (COG6016), SctR (COG4790), SctS (COG4794), SctT (COG4791), SctU (COG4792), SctV (COG4789), SctW (COG6017), SycN (COG6023), TyeA (COG6024), YlqH (COG2257), YopE (COG6025), YopH (COG5599), YopM (COG4886), YopP (COG6026), YopR (COG6028), YopT (COG6029), YscB (COG6020), YscE (COG6019), YscG (COG6018), YscX (COG6022)
